Cell division > cell cycle organisation > cell cycle control > regulatory protein (FBL17)
Beta vulgaris subsp. vulgaris, MapMan bin assignment (MapMan store resource 534)

Identifier: 13.2.1.6
Parent bin: Cell division > cell cycle organisation > cell cycle control

Genes assigned to this bin (1):
- bv5_120340_ugnh
